# Sulfur metabolism - Qingshengfaniella alkalisoli
KEGG pathway lit00920
Organism: Qingshengfaniella alkalisoli (Prokaryotes > Bacteria > Alphaproteobacteria > Qingshengfaniella)
Derived from the reference map by orthology, which does not show that the pathway is active here.
Only part of this genome's gene assignments is listed here.
Class: Metabolism > Energy metabolism

Sulfur is an essential element for life and the metabolism of organic sulfur compounds plays an important role in the global sulfur cycle. Sulfur occurs in various oxidation states ranging from +6 in sulfate to -2 in sulfide (H2S). Sulfate reduction can occur in both an energy consuming assimilatory pathway and an energy producing dissimilatory pathway. The assimilatory pathway, which is found in a wide range of organisms, produces reduced sulfur compounds for the biosynthesis of S-containing amino acids and does not lead to direct excretion of sulfide. In the dissimilatory pathway, which is restricted to obligatory anaerobic bacterial and archaeal lineages, sulfate (or sulfur) is the terminal electron acceptor of the respiratory chain producing large quantities of inorganic sulfide. Both pathways start from the activation of sulfate by reaction with ATP to form adenylyl sulfate (APS). In the assimilatory pathway APS is converted to 3'-phosphoadenylyl sulfate (PAPS) and then reduced to sulfite, and sulfite is further reduced to sulfide by the assimilatory sulfite reductase. In the dissimilatory pathway APS is directly reduced to sulfite, and sulfite is further reduced to sulfide by the dissimilatory sulfite reductase. The capacity for oxidation of sulfur is quite widespread among bacteria and archaea, comprising phototrophs and chemolithoautotrophs. The SOX (sulfur-oxidation) system is a well-known sulfur oxidation pathway and is found in both photosynthetic and non-photosynthetic sulfur-oxidizing bacteria. Green sulfur bacteria and purple sulfur bacteria carry out anoxygenic photosynthesis with reduced sulfur compounds such as sulfide and elemental sulfur, as well as thiosulfate (in some species with the SOX system), as the electron donor for photoautotrophic growth. In some chemolithoautotrophic sulfur oxidizers (such as Thiobacillus denitrificans), it has been suggested that dissimilatory sulfur reduction enzymes operate in the reverse direction, forming a sulfur oxidation pathway from sulfite to APS and then to sulfate.

## Reactions
* Sulfate <=> Adenylyl sulfate. ATP + Sulfate <=> Diphosphate + Adenylyl sulfate (R00529, EC 2.7.7.4). Catalysed by sulfate adenylyltransferase: FPZ52_14275.
* 3'-Phosphoadenylyl sulfate => Sulfite. Thioredoxin + 3'-Phosphoadenylyl sulfate <=> Thioredoxin disulfide + Sulfite + Adenosine 3',5'-bisphosphate (R02021, EC 1.8.4.8). Catalysed by phosphoadenosine phosphosulfate reductase: FPZ52_04595.
* 3-(Methylthio)propanoyl-CoA => 3-(Methylthio)acryloyl-CoA. 3-(Methylthio)propanoyl-CoA + Acceptor <=> 3-(Methylthio)acryloyl-CoA + Reduced acceptor (R11130, EC 1.3.99.41). Catalysed by 3-(methylsulfanyl)propanoyl-CoA dehydrogenase: FPZ52_02345.
* L-Serine => O-Acetyl-L-serine. L-Serine + Acetyl-CoA <=> O-Acetyl-L-serine + CoA (R00586, EC 2.3.1.30). Catalysed by serine O-acetyltransferase: FPZ52_13935.
* 3'-Phosphoadenylyl sulfate => Adenylyl sulfate. 3'-Phosphoadenylyl sulfate + H2O <=> Adenylyl sulfate + Orthophosphate (R00508, EC 3.1.3.7). Catalysed by 3'(2'), 5'-bisphosphate nucleotidase: cysQ (FPZ52_17465).
* O-Succinyl-L-homoserine + Hydrogen sulfide => Succinate + L-Homocysteine. O-Succinyl-L-homoserine + Hydrogen sulfide <=> L-Homocysteine + Succinate (R01288, EC 2.5.1.-). Catalysed by O-succinylhomoserine sulfhydrylase: metZ (FPZ52_05425).
* Thiosulfate => Sulfite. Thiosulfate + Cyanide ion <=> Sulfite + Thiocyanate (R01931, EC 2.8.1.1). Catalysed by thiosulfate/3-mercaptopyruvate sulfurtransferase: FPZ52_13560.
* L-Homoserine => O-Succinyl-L-homoserine. Succinyl-CoA + L-Homoserine <=> CoA + O-Succinyl-L-homoserine (R01777, EC 2.3.1.46). Catalysed by homoserine O-succinyltransferase/O-acetyltransferase: FPZ52_04345.

## Modules complete in this genome
* Cysteine biosynthesis, serine => cysteine (M00021)
